chitin degradation II (Vibrio)

Organism: Eutrema salsugineum
Source: EsalsugineumCyc enzyme list, placed on PMN pathways by enzyme name (computationally predicted pathway/genome database)

Identifier: PWY-6902
Pathway class: Chitin Degradation; Glycan Pathways
Evidence in the reference record: computational

Summary (from the reference record of this pathway):
General Background Chitin is the second most abundant biologically produced polymer (cellulose is the most abundant). Chitin is found in the cell walls of fungi, yeast and green algae, as well as the exoskeletons of crustaceans (including planktonic types) and insects. In the marine environment chitin is an abundant polysaccharide that is a source of carbon and nitrogen for marine organisms. Its degradation by several genera of marine chitinolytic bacteria is part of the cycling of nutrients in ocean water. In addition to ocean water, chitinase genes have been identified in bacteria from freshwater and saline lakes, estuaries, and soil. Within bacteria, the ability to degrade chitin appears to be limited to the Proteobacteria, Bacteroidetes, Actinobacteria and Firmicutes (in [PMID 17933912] and reviewed in [PMID 21607543]). Some bacterial species have been shown to contain multiple chitinase genes to efficiently utilize different forms of chitin and some of its by-products [PMID 16535505]. Chitin degradation is also important in the terrestrial environment where it is degraded by chitinolytic enzymes in plants, fungi, insects and mammals, as well as other bacteria. The pathway shown here is the beginning of the chitin catabolic pathway as studied in the family Vibrionaceae (the later part of the pathway is described in chitin derivatives degradation. However, since the enzymes EC 3.2.1.14, chitinase and EC 3.2.1.52, β-N-acetylhexosaminidase are also found in many other organisms, this segment of the pathway is potentially present in a wide taxonomic range. About This Pathway The chitin catabolic pathway has been studied in species of the genus Vibrio [PMID 1761533, 11850417, 17933912, 19553519]. The proposed pathway shown here for Vibrio cholerae and Vibrio furnissii involves a core set of genes that appear to be conserved in members of the family Vibrionaceae. The predicted gene functions are based on a combination of biochemical evidence in Vibrio species, microarray expression data, experimental evidence, and bioinformatic predictions [PMID 17933912]. Overall, chitin utilization is a highly complex process that has been divided into several stages (sensing, attachment, extracellular degradation, uptake and catabolism) and involves many genes [PMID 14699052, 14983042]. The overall pathway spans the extracellular space, periplasm, and cytosol. This pathway shows reactions that can occur in the extracellular space and periplasm, as proposed and summarized in [PMID 17933912]. The cytosolic reactions are shown in pathway chitin derivatives degradation as indicated by the pathway link. Several extracellular chitinases break down the chitin polymer into chitodextrins greater than two residues in length (N-acetyl-D-glucosamine oligosaccharides, GlcNAcn) [PMID 9791107, 14983042, 16535505]. These oligosaccharides are transported into the periplasm via a specific outer membrane known as chitoporin [PMID 10913115]. Any GlcNAc monomers (N-acetyl-D-glucosamine) or GlcNAc dimers (N,N'-diacetylchitobiose) are believed to enter via nonspecific outer membrane porins (not shown) [PMID 17933912]. In the periplasm, chitodextrinases [PMID 8969204] and β-N-acetylglucosaminidases [PMID 8969205] degrade the GlcNAc oligosaccharides to monomers and dimers. The dimer (N,N'-diacetylchitobiose) is transported across the inner membrane into the cytosol by an ABC-type transporter (as shown in pathway chitin derivatives degradation) [PMID 14699052, 8969203, 17933912]. The monomer (N-acetyl-D-glucosamine) can be transported across the inner membrane into the cytosol with concomitant phosphorylation to N-acetyl-D-glucosamine 6-phosphate by a PTSGlcNAc transporter (as shown in pathway chitin derivatives degradation) [PMID 8969209, 14699052, 17933912]. The Vibrio furnissii GlcNAc/Glc PTS permease has been partially characterized [PMID 8969209]. Although not shown in this pathway, it has been suggested that because some forms of natural chitin can contain deacetylated residues (see chitin deacetylase and [PMID 16878976]) partially deacetylated chitooligosaccharides might also be found in the periplasm ([PMID 17933912]). For example, the disaccharide GlcNAc-GlcN (N-acetyl-β-D-glucosaminyl-(1→4)-D-glucosamine) was proposed to be catabolized in the periplasm by a deacetylase (VC1280) [PMID 17933912]. However, the VC1280 enzyme (see chitin oligosaccharide deacetylase) was shown by [PMID 17884842] to be secreted into the extracellular medium. It was specific for the penultimate GlcNAc moiety at the nonreducing end of chitooligosaccharides, but its action on substrate GlcNAc-GlcN was not experimentally tested. If the proposed product (GlcN)2 (chitobiose) is present in the periplasm, it could undergo PTS transport into the cytosol with concomitant phosphorylation [PMID 14983042, 17933912] as shown in pathway chitin derivatives degradation. Some other Vibrio species such as Vibrio parahaemolyticus and Vibrio alginolyticus, contain a gene that encodes an extracellular chitin disaccharide deacetylase, EC 3.5.1.105 (see chitin oligosaccharide deacetylase and chitin disaccharide deacetylase for these organisms, respectively). These enzymes hydrolyze the acetamide bond at the reducing end residue of N,N'-diacetylchitobiose (the major hydrolysis product of extracellular chitinase) to produce extracellular GlcNAc-GlcN (N-acetyl-β-D-glucosaminyl-(1→4)-D-glucosamine). This latter compound has been shown in Vibrio parahaemolyticus to be a specific inducer of chitinolytic enzyme synthesis and also a chemotactic attractant in these organisms [PMID 19553519, 21575022]. Carnivorous Plants A few plants have specialized their physiology to consume and digest insects as a source of nutrients [PMID 20009546]. Several species of carnivorous plants are known, including Nepenthes, popularly known as the pitcher plant. These plants produce pitchers, specialized morphological adaptations geared to trap, retain and digest insects [PMID 21135573]. The pitchers contain a highly acidic fluid rich in digestive enzymes. Studies have shown that when a prey is trapped the pH in the pitcher fluid drops due to the activity of proton pumps [PMID 11525511]. Several enzymes have been reported in the pitcher fluid, including β-D-xylosidase, β-1,3-glucanase and chitinases. The chitinases are essential for the degradation of the hard chitin exteriors of the insect prey [PMID 18183948].

Steps:
1. chitin + H2O => 2 chitodextrin (EC 3.2.1.14; 3.2.1.14-RXN)
   enzyme: endochitinase, encoded by THHALV10001579M.G, THHALV10028870M.G, THHALV10008465M.G, THHALV10014413M.G, THHALV10021149M.G, THHALV10004675M.G, THHALV10001575M.G, THHALV10025464M.G, THHALV10001580M.G, THHALV10001652M.G, THHALV10001788M.G, THHALV10010625M.G, THHALV10001581M.G, THHALV10001590M.G, THHALV10017716M.G
2. a chitodextrin [out] => a chitodextrin [in] (TRANS-RXN-323)
   no enzyme is linked to this step in the database
3. a chitodextrin + n H2O => n N,N'-diacetylchitobiose + N,N',N''-triacetylchitotriose (EC 3.2.1.202; RXN-12623)
   no enzyme is linked to this step in the database
4. N,N',N''-triacetylchitotriose + H2O => N,N'-diacetylchitobiose + N-acetyl-D-glucosamine (EC 3.2.1.52; RXN-12626)
   no enzyme is linked to this step in the database
5. N,N'-diacetylchitobiose + H2O => 2 N-acetyl-D-glucosamine (EC 3.2.1.52; RXN-12625)
   no enzyme is linked to this step in the database
   follows step 3

Genes (15): THHALV10001579M.G, THHALV10028870M.G, THHALV10008465M.G, THHALV10014413M.G, THHALV10021149M.G, THHALV10004675M.G, THHALV10001575M.G, THHALV10025464M.G, THHALV10001580M.G, THHALV10001652M.G, THHALV10001788M.G, THHALV10010625M.G, THHALV10001581M.G, THHALV10001590M.G, THHALV10017716M.G
